One subsystem of AGORA2 Turicibacter sanguinis ERR2230131, a genome-scale metabolic model of Turicibacter sanguinis ERR2230131, version 2.01: 5 reactions and 5 genes.

1. Coproporphyrinogen Oxidase (O2 Required), EC 1.3.3.3
   Coproporphyrinogen III + 2 H+ + O2 => 2 CO2 + 2 H2O + Protoporphyrinogen IX  (cytosol)
   Genes: ERR2230131.contigs.RAST.CDS.2018

2. glutamate-1-semialdehyde aminotransferase, EC 5.4.3.8
   L-Glutamate 1-semialdehyde <=> 5-Amino-4-oxopentanoate  (cytosol)
   Genes: ERR2230131.contigs.RAST.CDS.2549

3. Porphobilinogen Synthase, EC 4.2.1.24
   2 5-Amino-4-oxopentanoate => 2 H2O + H+ + Porphobilinogen  (cytosol)
   Genes: ERR2230131.contigs.RAST.CDS.2545

4. Hydroxymethylbilane Synthase, EC 2.5.1.61, 4.3.1.8
   H2O + 4 Porphobilinogen => Hydroxymethylbilane + 4 Ammonium  (cytosol)
   Genes: ERR2230131.contigs.RAST.CDS.2547

5. Uroporphyrinogen-Iii Synthase, EC 4.2.1.75
   Hydroxymethylbilane => H2O + Uroporphyrinogen III  (cytosol)
   Genes: ERR2230131.contigs.RAST.CDS.2546

Subsystem: Heme synthesis